Protein biosynthesis > organelle machinery > plastidial ribosome biogenesis > large ribosomal subunit proteome > component bL17c
Manihot esculenta, MapMan bin assignment (MapMan store resource 540)

Identifier: 17.6.2.2.15
Parent bin: Protein biosynthesis > organelle machinery > plastidial ribosome biogenesis > large ribosomal subunit proteome

Genes assigned to this bin (1):
- LOC110621685 (50S ribosomal protein L17, chloroplastic)
